Heme O biosynthesis in Ciceribacter lividus

Class: Porphyrin-containing compound metabolism. Proteins placed by automatic annotation (unreviewed entries).

Sub-pathway: heme O from protoheme
Step 1 of 1: heme o synthase (EC 2.5.1.141). Genes: ctaB (DFR48_11067, A0A6I7HKD9)
  heme b + (2E,6E)-farnesyl diphosphate + H2O = Fe(II)-heme o + diphosphate [RHEA:28070]
